Folate metabolism (part 1 of 2)
Organism: Rattus norvegicus. WikiPathways WP176.
This pathway was inferred from Homo sapiens pathway WP176.gpml (WP176_r142172) with a 84.0% conversion rate.
Classified as: folate metabolic pathway

The folic acid-centred micronutrient biological network. The most relevant biochemical processes related to folic acid in the context of metabolism, oxidation and inflammation are represented. Also, the compartmental separation (intracellular vs. plasma) is presented, identifying the folic acid centred plasma metabolome.

Proteins on this pathway have targeted assays available via the CPTAC Assay Portal

How the pathway is wired (the order is not curated; it follows the arrows of the diagram):
1. Magnesium is linked to Magnesium (From intracellular part to the plasma)
2. Riboflavin + ATP => FMN + ADP (catalysed by RFK (Rfk-ps1))
3. FMN + ATP => FAD + ADP (catalysed by Flad1)
4. Tp53 -| Il6 (this step inhibits Il2)
5. Il6 stimulates Mptx1
6. Il6 stimulates Fibrinogen:FGA:Fgb:Fgg complex
7. Il6 is linked to Il6 (From intracellular part to the plasma)
8. Mptx1 stimulates Icam1
9. Fibrinogen:FGA:Fgb:Fgg complex -> Fibrin (catalysed by F2)
10. Fibrinogen:FGA:Fgb:Fgg complex is linked to Fibrinogen (From intracellular part to the plasma)
11. Fibrin -> D-dimer (catalysed by Plg)
12. Fibrin is linked to Fibrin (From intracellular part to the plasma)
13. D-dimer is linked to D-dimer (From intracellular part to the plasma)
14. S-Adenosylmethionine -> S-Adenosylhomocysteine
15. S-Adenosylmethionine is linked to S-Adenosylmethionine (From intracellular part to the plasma)
16. S-Adenosylhomocysteine -> Homocysteine (catalysed by AHCY)
17. S-Adenosylhomocysteine is linked to S-Adenosylhomocysteine (From intracellular part to the plasma)
18. Homocysteine -| Gpx4:GPX 3:Gpx6:Gpx2:Gpx1 complex
19. Homocysteine -> Methionine (requires 5-methyl-THF, Cob(I)alamin, Zinc; catalysed by Mtr)
20. Homocysteine => S-nitrosohomocysteine
21. Homocysteine stimulates (H₂O₂, HOCl, O₃, O₂)
22. Homocysteine -> Cystathionine (catalysed by Cbs; requires Pyridoxal 5'-phosphate, Serine)
23. Homocysteine stimulates MCP1
24. Homocysteine stimulates Group object (Nfkb1:Rela:Nfkb2 complex)
25. Homocysteine stimulates F7
26. Homocysteine is linked to Homocysteine (From intracellular part to the plasma)
27. Methionine => S-Adenosylmethionine (catalysed by Mat1a)
28. Methionine is linked to Methionine (From intracellular part to the plasma)
29. Cystathionine -> Cysteine (catalysed by Cth)
30. Cysteine is linked to Cysteine (From intracellular part to the plasma)
31. MCP1 is linked to MCP1 (From intracellular part to the plasma)
32. Group object (Nfkb1:Rela:Nfkb2 complex) is required for Tp53
33. Group object (Nfkb1:Rela:Nfkb2 complex) is required for Il6
34. Group object (Nfkb1:Rela:Nfkb2 complex) is required for Il2
35. Group object (Nfkb1:Rela:Nfkb2 complex) is required for Tnf
36. Group object (Nfkb1:Rela:Nfkb2 complex) is required for Il1b
37. Group object (Nfkb1:Rela:Nfkb2 complex) is required for Ifng
38. Group object (Nfkb1:Rela:Nfkb2 complex) is required for Icam1
39. Il2 is linked to Il2 (From intracellular part to the plasma)
40. Tnf stimulates Icam1
41. Tnf -| Insr
42. Tnf is linked to Tnf (From intracellular part to the plasma)
43. Il1b is linked to Il1b (From intracellular part to the plasma)
44. Ifng stimulates Icam1
45. Ifng is linked to Ifng (From intracellular part to the plasma)
46. Ifng stimulates Folr2
47. F7 stimulates F2
48. F7 is linked to F7 (From intracellular part to the plasma)
49. F2 is linked to F2 (From intracellular part to the plasma)
50. GPX 3 is linked to GPX 3 (From intracellular part to the plasma)
51. 8-OHdG is linked to 8-OHdG (From intracellular part to the plasma)
52. Manganese binds SOD2
53. Manganese is linked to Manganese (inhibited by S-nitrosohomocysteine; From intracellular part to the plasma)
54. Sod3 is linked to Sod3 (From intracellular part to the plasma)
55. Zinc is linked to Zinc (From intracellular part to the plasma)
56. O₂ -> H₂O₂ (catalysed by Group object (Sod3, Sod1, SOD2))
57. H₂O₂ stimulates Tp53
58. H₂O₂ -> H₂O (catalysed by Gpx4:GPX 3:Gpx6:Gpx2:Gpx1 complex)
59. H₂O₂ -> O₂ (catalysed by Cat)
60. H₂O₂ -> HOCl (catalysed by Mpo; requires Chlorine; bound by NO)
61. Mpo is linked to Mpo (From intracellular part to the plasma)
62. GAR -> FGAR (catalysed by Gart)
63. NADP+ is linked to NADP+ (From intracellular part to the plasma)
64. NADPH is linked to NADPH (From intracellular part to the plasma)
65. Chlorine is linked to Chlorine (From intracellular part to the plasma)
66. L-Arginine + NADPH -> NO + NADP+ (requires Tetrahydrobiopterin; catalysed by NOS)
67. NO stimulates Tp53
68. NO is linked to NO (From intracellular part to the plasma)
69. Iron is required for Heme
70. Iron is linked to Iron (From intracellular part to the plasma)
71. Heme binds Cat
72. Heme binds Cbs
73. PGE1 is linked to PGE1 (From intracellular part to the plasma)
74. PGE2 is linked to PGE2 (From intracellular part to the plasma)
75. PGF2a is linked to PGF2a (From intracellular part to the plasma)
76. Thromboxane A2 => Thromboxane B2
77. Thromboxane B2 is linked to Thromboxane B2 (From intracellular part to the plasma)
78. ACT (Serpina3j) -| Ldlr
79. ACT (Serpina3j) is linked to ACT (Serpina3j) (From intracellular part to the plasma)
80. Pyridoxal 5'-phosphate modifies Mptx1
81. Pyridoxal 5'-phosphate stimulates PGE1
82. Pyridoxal 5'-phosphate is linked to Pyridoxal 5'-phosphate (From intracellular part to the plasma)
83. Serine -> Glycine (catalysed by Shmt2)
84. Serine is linked to Serine (From intracellular part to the plasma)
85. Glycine is linked to Glycine (From intracellular part to the plasma)
86. Nitrotyrosine is linked to Nitrotyrosine (From intracellular part to the plasma)
87. RNS -> (NO, NO₂, HNO₂, ONOO/ONOOH) (dashed line; is composed of)
88. F2-Isoprostane -> 8-Isoprostaglandin F2a (dashed line; is composed of)
89. F2-Isoprostane is linked to F2-Isoprostane (From intracellular part to the plasma)
90. 8-Isoprostaglandin F2a is linked to 8-Isoprostaglandin F2a (From intracellular part to the plasma)
91. oxLDL is linked to oxLDL (From intracellular part to the plasma)
92. Folate modifies Tp53
93. Folate stimulates Group object (Sod3, Sod1, SOD2)
94. Folate -> 5-methyl-THF (dashed line; is composed of)
95. Folate stimulates Tetrahydrobiopterin
96. Folate modifies MCP1
97. Folate -> Folic acid (dashed line; is composed of)
98. Folate modifies LDL (this step modifies HDL)
99. Folate modifies Mptx1
100. Folate modifies Fibrinogen:FGA:Fgb:Fgg complex
101. Folate is linked to Folate (From intracellular part to the plasma)
102. 5-methyl-THF -> THF (catalysed by Mtr)
103. 5-methyl-THF is linked to 5-methyl-THF (From intracellular part to the plasma)
104. THF => 5,10-Methylene-THF (catalysed by Shmt2)
105. 5,10-Methylene-THF + NADPH -> 5,10-Methenyl-THF + NADP+ (catalysed by Mthfd1)
106. 5,10-Methylene-THF + NADPH -> 5-methyl-THF + NADP+ (catalysed by Mthfr; requires FAD)
107. 5,10-Methenyl-THF + NADPH -> 10-Formyl-THF + NADP+ (requires Magnesium; catalysed by Mthfd2)
108. 5,10-Methenyl-THF => (11S)-hydroxymethylene-THF
109. 10-Formyl-THF -> THF (catalysed by Gart)
110. (11S)-hydroxymethylene-THF -> 10-Formyl-THF
111. (11S)-hydroxymethylene-THF => (11R)-hydroxymethylene-THF
112. (11R)-hydroxymethylene-THF -> 5-Formyl-THF (catalysed by Shmt1)
113. 5-Formyl-THF + ATP -> 5,10-Methenyl-THF + ADP (catalysed by Mthfs)
114. Folic acid => Dihydrofolate
115. Folic acid is linked to Folic acid (From intracellular part to the plasma)
116. Dihydrofolate + NADPH -> THF + NADP+ (catalysed by Dhfr)
117. LDL => oxLDL (stimulated by Homocysteine, Mpo; acted on by Folate, Ins2, LDL; with Ldlr, Slc19a1, Izumo1r, Folr1, Slc46a1, Insr, Folr2)
118. LDL is linked to LDL (From intracellular part to the plasma)
119. Apoa1 => Apoa1
120. Apoa1 -> HDL/APOA1 (bound by HDL)
121. Apoa1 is linked to Apoa1 (From intracellular part to the plasma)
122. HDL/APOA1 => HDL-C (stimulated by Abca1; bound by Cholesterol)
123. HDL-C is linked to HDL-C (From intracellular part to the plasma)
124. SAA1 (Saal1) -> HDL/SAA (bound by HDL)
125. HDL/SAA => HDL-C (stimulated by Abca1, Scarb1)
126. SAA2 (Saal1) -> HDL/SAA
127. SAA3 -> HDL/SAA
128. SAA4 (Saal1) -> HDL/SAA
129. Apob -> VLDL/APOB (bound by VLDL)
130. Apob is linked to Apob (From intracellular part to the plasma)
131. VLDL/APOB => VLDL-TAG (bound by TAG)
132. VLDL-TAG is linked to VLDL-TAG (From intracellular part to the plasma)
133. Il4 stimulates Folr2
134. Il4 is linked to Il4 (From intracellular part to the plasma)
135. HDL is linked to HDL (From intracellular part to the plasma)
136. Cholesterol is linked to Cholesterol (From intracellular part to the plasma)
137. Serpine1 -| Plat
138. Serpine1 is linked to Serpine1 (From intracellular part to the plasma)
139. Plat stimulates Plg
140. Plat is linked to Plat (From intracellular part to the plasma)
141. Plg is linked to Plg (From intracellular part to the plasma)
142. Csf1 stimulates Folr2
143. Csf1 is linked to Csf1 (From intracellular part to the plasma)
144. TAG is linked to TAG (From intracellular part to the plasma)
145. Cob(I)alamin -> Cob(II)alamin
146. Cob(I)alamin is linked to Cob(I)alamin (From intracellular part to the plasma)
147. Cob(II)alamin + NADPH -> Cob(I)alamin + NADP+ (stimulated by S-Adenosylmethionine; catalysed by Mtrr; requires FAD)
148. Cob(II)alamin -| Mtr
149. VLDL is linked to VLDL (From intracellular part to the plasma)
150. Hba-a2 (Hba-a1) => HbA1c
151. HbA1c is linked to HbA1c (From intracellular part to the plasma)
152. Ins2 stimulates Tetrahydrobiopterin
153. Ins2 -| VLDL
154. Ins2 is linked to Ins2 (From intracellular part to the plasma)
155. Glucose binds Hba-a2 (Hba-a1)
156. Glucose stimulates Ins2
157. Glucose binds HBB
158. Glucose binds Alb
159. Glucose is linked to Glucose (From intracellular part to the plasma)
160. HBB => HbA1c
161. Alb -> Fructosamine
162. Alb is linked to Alb (From intracellular part to the plasma)
163. Fructosamine is linked to Fructosamine (From intracellular part to the plasma)

Also drawn, without a connecting line: O₃; NO₂; ONOO/ONOOH; HNO₂

Members (63): Nfkb1, Folr1, Rela, Tp53, Izumo1r, Folr2, Slc19a1, Nfkb2, Slc46a1, Mthfd2, Mtrr, Mat1a, Mthfd1, Mtr, Ahcy, Shmt2, Dhfr, Cbs, Mpo, Cat, Plat, F7, Plg, F2, Serpine1, Gpx4, Sod3, Rfk-ps1, Cth, Gpx6, Gpx2, Gpx1, Mthfr, Gart, Mthfs, Shmt1, Sod1, Serpina3j, Apob, Apoa1, Saal1, Abca1, Scarb1, Saa3, Ldlr, Sod2, Il1b, Il2, Mptx1, Insr, Hba-a1, Ifng, Il4, Csf1, Alb, Ins2, Icam1, Tnf, Il6, Flad1, Fga, Fgb, Fgg

Compounds: PGE1, F2-Isoprostane, 8-Isoprostaglandin F2a, PGE2, Thromboxane B2, Thromboxane A2, PGF2a, NADP+, Cysteine, H₂O₂, (11S)-hydroxymethylene-THF, 5,10-Methylene-THF, 5,10-Methenyl-THF, 5-Formyl-THF, 10-Formyl-THF, (11R)-hydroxymethylene-THF, GAR, FGAR, Dihydrofolate, 5-methyl-THF, Folate, H₂O, Heme, THF, NADPH, Manganese, Folic acid, RNS, Homocysteine, Pyridoxal 5'-phosphate, Glycine, L-Arginine, Serine, LDL, HDL/APOA1, TAG, Cholesterol, HDL/SAA, HDL, oxLDL, VLDL, FMN, HDL-C, VLDL-TAG, VLDL/APOB, O₂, Cob(I)alamin, FAD, 8-OHdG, Cob(II)alamin, ADP, Magnesium, Chlorine, S-nitrosohomocysteine, Cystathionine, ATP, Zinc, NO, HOCl, O₃, NO₂, HNO₂, Fibrin, Riboflavin, S-Adenosylmethionine, Methionine, S-Adenosylhomocysteine, ONOO/ONOOH, Nitrotyrosine, Tetrahydrobiopterin, Glucose, Fructosamine, Iron

Diagram labels: LEGEND; Micronutrients; Selenoproteins; Enzymes; Other proteins; Apoptosis; Cofactors; Metabolites; Transcription factor; Process or metabolism involved in Se Pathway; Overarching process; Selenium status; DNA oxidation; Catalysis; Reaction; Conversion; Cofactor conversion; Necessary stimulation; Stimulation; Inhibition; Binding; Cleavage; Negative Effect; is composed of; From intracellular part to the plasma; Biomarker for; Protein*; Protein with polymorphism; Protein tyrosine nitration; Lipid peroxidation; Lipoprotein melabolism; Prostaglandins metabolism; Glycogenesis; Intracellular; Plasma
Notes on components:
- Nfkb1: nuclear factor NF-kappa-B p50 subunit
- Folr1: folate receptor 1 (adult)
- PGE1: Prostaglandin E1
- Rela: nuclear factor of kappa light polypeptide gene enhancer in B-cells 3, p65
- MCP1: Monocyte Chemotactic Protein 1
- Tp53: tumor protein p53
- Izumo1r: folate receptor 4 (delta) homolog (mouse)
- Folr2: folate receptor 3 (gamma)
- Slc19a1: solute carrier family 19 (folate transporter), member 1
- PGE2: Prostaglandin E2
- Nfkb2: nuclear factor of kappa light polypeptide gene enhancer in B-cells 2
- PGF2a: Prostaglandin F2a
- Folr2: folate receptor 2 (fetal)
- Slc46a1: solute carrier family 46 (folate transporter), member 1
- Mthfd2: methylenetetrahydrofolate dehydrogenase (NADP+ dependent) 2, methenyltetrahydrofolate cyclohydrolase
- Mtrr: 5-methyltetrahydrofolate-homocysteine methyltransferase reductase
- Mat1a: Methionine adenosyltransferase
- Mthfd1: methylenetetrahydrofolate dehydrogenase (NADP+ dependent) 1
- Mtr: 5-methyltetrahydrofolate-homocysteine methyltransferase
- Mtr: Also known as MS
- AHCY: Adenosylhomocysteinase
- Shmt2: Serine hydroxymethyltransferase
- Dhfr: Dihydrofolate reductase
- Cbs: cystathionine-beta-synthase
- NADP+: Nicotinamide adenine dinucleotide phosphate-Oxidized
- Mpo: Myeloperoxidase
- NOS: Nitric oxide synthase
- Plat: plasminogen activator, tissue
- F7: coagulation factor VII (serum prothrombin conversion accelerator)
- F2: coagulation factor II (thrombin)
- Serpine1: Serpin peptidase inhibitor, clade E (nexin, plasminogen activator inhibitor type 1), member 1
- Gpx4: Selenoprotein-glutathione peroxidase 4
- H₂O₂: Hydrogen peroxide
- (11S)-hydroxymethylene-THF: (11S)-hydroxymethylenetetrahydrofolate
- 5,10-Methylene-THF: 5,10-Methylenetetrahydrofolate
- 5,10-Methenyl-THF: 5,10-Methenyltetrahydrofolic acid
- 5-Formyl-THF: 5-Formyltetrahydrofolate
- 10-Formyl-THF: 10-formyltetrahydrofolate
- (11R)-hydroxymethylene-THF: (11R)-hydroxymethylenetetrahydrofolate
- GAR: glycinamide ribonucleotide
- FGAR: formylglycinamide ribonucleotide
- 5-methyl-THF: 5-methyltetrahydrofolate
- 5-methyl-THF: Predominant food folate
- Folate: Generic term used to denote both naturally occurring folate in foods (food folate) and the synthetic form of the vitamin (folic acid).
- Sod3: superoxide dismutase 3, extracellular
- RFK (Rfk-ps1): riboflavin kinase
- H₂O: Glutathione disulfide
- GPX 3: Selenoprotein-glutathione peroxidase 3
- Cth: cystathionase
- THF: Tetrahydrofolic acid
- NADPH: Nicotinamide adenine dinucleotide phosphate-Reduced
- Gpx6: Selenoprotein-glutathione peroxidase 6
- Folic acid: Synthetic folate
- Gpx2: Selenoprotein-glutathione peroxidase 2
- Gpx1: Selenoprotein-glutathione peroxidase 1
- RNS: reactive nitrogen species
- Mthfr: 5,10-methylenetetrahydrofolate reductase
- Mthfr: Homozygous of (MTHFR) 677C-T variant may have enzyme activities up to 50% lower than those without the polymorphism increasing the risk of hyperhomocysteinemia
- Gart: phosphoribosylglycinamide formyltransferase, phosphoribosylglycinamide synthetase, phosphoribosylaminoimidazole synthetase
- Mthfs: 5,10-methenyltetrahydrofolate synthetase (5-formyltetrahydrofolate cyclo-ligase)
- Shmt1: Serine hydroxymethyltransferase 1 (soluble)
- Sod1: superoxide dismutase 1, soluble
- LDL: low-density lipoprotein
- ACT (Serpina3j): alpha-1-antichymotrypsin
- ACT (Serpina3j): serpin peptidase inhibitor, clade A (alpha-1 antiproteinase, antitrypsin), member 3
- Apob: apolipoprotein B
- HDL/APOA1: high-density lipoprotein
- HDL/APOA1: ApoA-I is present on the majority of HDL particles and constitutes aprox 70% of the apolipoprotein content of HDL particles
- Apoa1: apolipoprotein A-I
- TAG: Triacylglycerol
- HDL/SAA: high-density lipoprotein
- HDL/SAA: SAA circulates in plasma as a constituent of high density lipoproteins (HDL).
- HDL: high-density lipoprotein
- SAA1 (Saal1): serum amyloid A1
- oxLDL: oxidized low-density lipoprotein
- Abca1: ATP-binding cassette, sub-family A (ABC1), member 1
- SAA4 (Saal1): serum amyloid A4, constitutive
- SAA2 (Saal1): serum amyloid A2
- Scarb1: scavenger receptor class B, member 1
- SAA3: serum amyloid A3 pseudogene
- VLDL: very-low-density lipoprotein
- FMN: Flavin Mononucleotide
- Apoa1: Nitrotyrosinated apolipoprotein A-I
- HDL-C: high-density lipoprotein cholesterol
- HDL-C: Cholesterol transport
- VLDL-TAG: very-low-density lipoprotein-triglyceride
- VLDL-TAG: Triglyceride transport
- VLDL/APOB: very-low-density lipoprotein
- VLDL/APOB: The VLDL is produced in the liver, contains one molecule of apoB100
- Ldlr: low density lipoprotein receptor
- Cob(I)alamin: Reduced cobalamin
- FAD: Flavin adenine dinucleotide
- 8-OHdG: 8-Hydroxy-deoxyguanosine
- Cob(II)alamin: oxidized cobalamin
- ADP: Adenosine diphosphate
- SOD2: superoxide dismutase 2, mitochondrial
- ATP: Adenosine triphosphate
- NO₂: Nitrogen dioxide
- Il1b: interleukin 1, beta
- Il2: interleukin 2
- Mptx1: C-reactive protein, pentraxin-related
- HBB: hemoglobin, beta
- Insr: Insulin receptor
- Hba-a2 (Hba-a1): hemoglobin, alpha 1
- Ifng: interferon, gamma
- HbA1c: Glycated hemoglobin
- Il4: interleukin 4
- Csf1: colony stimulating factor 1 (macrophage)
- Icam1: soluble intercellular adhesion molecule 1
- Tnf: tumor necrosis factor (TNF superfamily, member 2)
- Il6: interleukin 6 (interferon, beta 2)
- ONOO/ONOOH: Peroxynitrite
- Flad1: FAD1 flavin adenine dinucleotide synthetase homolog (S. cerevisiae)
Literature for components:
- Folr1: PMID 19951991
- PGE1: PMID 9627909, 12831960
- F2-Isoprostane: PMID 18522490
- MCP1: PMID 19625220
- 8-Isoprostaglandin F2a: PMID 18522490
- Tp53: PMID 10720158, 19822456, 11447225, 1652755, 8877730, 16990795
- Izumo1r: PMID 19951991
- PGE1: PMID 9627909
- Folr2: PMID 19951991
- Slc19a1: PMID 18524888
- PGE2: PMID 18420277, 12432931
- Thromboxane B2: PMID 3790723
- Thromboxane A2: PMID 3790723, 18420277, 12432933
- PGF2a: PMID 18420277, 12432932
- Slc46a1: PMID 18524888
- Mthfd2: PMID 11001804
- Mtrr: PMID 9501215, 10484769
- Mat1a: PMID 10720158
- Mthfd1: PMID 11001804, 19167960
- Mtr: PMID 9587024, 19450180, 10833329, 10484769
- AHCY: PMID 19619139
- Shmt2: PMID 10716626, 11001804
- Dhfr: PMID 12569109, 19706381, 15817466
- Cbs: PMID 17534535, 9587024
- Mpo: PMID 15689384, 16698314, 16430221, 11090610
- NOS: PMID 12831960
- Cat: PMID 10842581, 18498226
- Plat: PMID 11460480
- F7: PMID 19674315, 10653827
- Plg: PMID 11460480
- F2: PMID 15837518, 19674315
- Serpine1: PMID 11460480
- (11S)-hydroxymethylene-THF: PMID 11001804
- 5,10-Methylene-THF: PMID 12569109, 11001804
- 5,10-Methenyl-THF: PMID 11001804
- 5-Formyl-THF: PMID 11001804
- 10-Formyl-THF: PMID 11001804
- (11R)-hydroxymethylene-THF: PMID 11001804
- GAR: PMID 11001804, 17198385
- FGAR: PMID 11001804, 17198385
- Dihydrofolate: PMID 12569109
- 5-methyl-THF: PMID 12569109, 10833329
- Folate: PMID 12569109
- Folate: PMID 12569109, 10720158, 19951991, 18524888, 19740703, 15668660, 19628033, 15016776, 19625220, 11956665
- RFK (Rfk-ps1): PMID 14580199
- Cth: PMID 9587024
- Heme: PMID 18498226, 10842581, 17534535
- THF: PMID 12569109
- Folic acid: PMID 19450180, 12569109, 9085163
- RNS: PMID 10842581, 19415921
- Mthfr: PMID 19450180, 12569109
- Gart: PMID 11001804, 17198385
- Mthfs: PMID 11001804
- Shmt1: PMID 11001804
- Homocysteine: PMID 10653827
- Homocysteine: PMID 10653827, 10833329, 18562168, 19854035, 17583675, 11447214, 14999406, 19625220
- Pyridoxal 5'-phosphate: PMID 6371429, 12209373
- Pyridoxal 5'-phosphate: PMID 6371429, 12209373, 12831960
- Glycine: PMID 11001804, 10716626
- L-Arginine: PMID 19628033
- Serine: PMID 11001804, 10716626
- LDL: PMID 18987785, 16698314, 17311055, 18562168, 15016776
- ACT (Serpina3j): PMID 10048303, 1848582
- Apob: PMID 17511631
- HDL/APOA1: PMID 15976321
- Apoa1: PMID 15976321
- TAG: PMID 17511631
- Cholesterol: PMID 15976321
- HDL/SAA: PMID 15976321, 4086942, 16120612
- HDL: PMID 15976321, 15016776
- SAA1 (Saal1): PMID 15976321, 4086942
- oxLDL: PMID 18987785, 16698314, 17311055, 18562168
- Abca1: PMID 15976321, 16120612
- SAA4 (Saal1): PMID 15976321, 4086942
- SAA2 (Saal1): PMID 15976321, 4086942
- Scarb1: PMID 16120612
- SAA3: PMID 15976321, 4086942
- VLDL: PMID 17511631, 18927507
- FMN: PMID 11761328
- Apoa1: PMID 15314690
- HDL-C: PMID 15976321
- VLDL-TAG: PMID 17511631
- VLDL/APOB: PMID 17511631
- Ldlr: PMID 10048303
- O₂: PMID 10064852
- Cob(I)alamin: PMID 10484769, 9501215, 11533328
- FAD: PMID 11761328
- 8-OHdG: PMID 2602371
- FAD: PMID 10484769
- Cob(II)alamin: PMID 10484769, 9501215
- S-nitrosohomocysteine: PMID 14999406
- NO: PMID 11090610, 16430221, 19822456, 14999406
- NO: PMID 11090610, 16430221
- Il1b: PMID 8413223
- Il2: PMID 8877730, 2497518
- Il1b: PMID 8413223, 19854035
- Mptx1: PMID 19803417, 17960332, 17311055, 16202558, 15668660, 12831960
- HBB: PMID 11307174
- Insr: PMID 9368067, 17049925
- Hba-a2 (Hba-a1): PMID 11307174
- Fibrin: PMID 15837518, 11460480
- Ifng: PMID 16835236
- HbA1c: PMID 11307174
- Il4: PMID 8877730
- Csf1: PMID 19951991
- Alb: PMID 19024248
- D-dimer: PMID 11460480, 19413181
- Ins2: PMID 9368067, 17713401, 18927507
- Ifng: PMID 1542667, 16202558
- Fibrinogen: PMID 11251339, 11956665
- Icam1: PMID 16202558, 14677018, 17583675
- Ifng: PMID 1542667
- Tnf: PMID 2181276, 19854035, 16202558, 9368067
- Tnf: PMID 2181276
- Il6: PMID 1652755, 18209571
- Il6: PMID 1652755, 18209571, 19854035, 11251339
- Riboflavin: PMID 19403631
- S-Adenosylmethionine: PMID 12569109, 10484769, 11017945, 10720158
- Methionine: PMID 15680219, 12569109, 10833329
- S-Adenosylhomocysteine: PMID 12569109, 18203897
- Methionine: PMID 15680219
- S-Adenosylmethionine: PMID 12569109, 10484769, 11017945
- Nitrotyrosine: PMID 19415921
- Tetrahydrobiopterin: PMID 19628033
- Glucose: PMID 17713401, 11307174
- Fructosamine: PMID 19024248
- Iron: PMID 12895592
- Flad1: PMID 14580199, 19375431
References:
- Lund EG et al. (1998) cDNA cloning of mouse and human cholesterol 25-hydroxylases, polytopic membrane proteins that synthesize a potent oxysterol regulator of lipid metabolism. J Biol Chem. PMID 9852097
- Inoue T et al. (2003) Mechanism of metal activation of human hematopoietic prostaglandin D synthase. Nat Struct Biol. PMID 12627223
- Ogawa H et al. (2000) Serine hydroxymethyltransferase and threonine aldolase: are they identical? Int J Biochem Cell Biol. PMID 10716626
- Ben Jilani KE et al. (2007) Overexpression of selenoprotein H reduces Ht22 neuronal cell death after UVB irradiation by preventing superoxide formation. Int J Biol Sci. PMID 17389926
- Traber MG (2007) Vitamin E regulatory mechanisms. Annu Rev Nutr. PMID 17439363
- Witkowska AM et al. (2003) A study on soluble intercellular adhesion molecule-1 and selenium in patients with rheumatoid arthritis complicated by vasculitis. Clin Rheumatol. PMID 14677018
- Schöneich C (2005) Methionine oxidation by reactive oxygen species: reaction mechanisms and relevance to Alzheimer's disease. Biochim Biophys Acta. PMID 15680219
- Karthikeyan S et al. (2003) Ligand binding-induced conformational changes in riboflavin kinase: structural basis for the ordered mechanism. Biochemistry. PMID 14580199
- Betsholtz IH et al. (1995) Cytochrome P450 CYP27-catalyzed oxidation of C27-steroid into C27-acid. J Steroid Biochem Mol Biol. PMID 7577714
- Saavedra WF et al. (2002) Imbalance between xanthine oxidase and nitric oxide synthase signaling pathways underlies mechanoenergetic uncoupling in the failing heart. Circ Res. PMID 11861418
- Paul P et al. (1996) Purification and characterization of UDP-glucose:ceramide glucosyltransferase from rat liver Golgi membranes. J Biol Chem. PMID 8567691
- Heirman I et al. (2006) Blocking tumor cell eicosanoid synthesis by GP x 4 impedes tumor growth and malignancy. Free Radic Biol Med. PMID 16413410
- Baker CH et al. (1995) Molecular cloning of the human gene encoding lanosterol synthase from a liver cDNA library. Biochem Biophys Res Commun. PMID 7639730
- Guimarães MJ et al. (1996) Identification of a novel selD homolog from eukaryotes, bacteria, and archaea: is there an autoregulatory mechanism in selenocysteine metabolism? Proc Natl Acad Sci U S A. PMID 8986768
- Kraveka JM et al. (2007) Involvement of dihydroceramide desaturase in cell cycle progression in human neuroblastoma cells. J Biol Chem. PMID 17283068
- Powis G et al. (2001) Properties and biological activities of thioredoxins. Annu Rev Pharmacol Toxicol. PMID 11264458
- Ghosh J et al. (1998) Inhibition of arachidonate 5-lipoxygenase triggers massive apoptosis in human prostate cancer cells. Proc Natl Acad Sci U S A. PMID 9789062
- Voelker DR (1997) Phosphatidylserine decarboxylase. Biochim Biophys Acta. PMID 9370338
- Hiscott J et al. (1993) Characterization of a functional NF-kappa B site in the human interleukin 1 beta promoter: evidence for a positive autoregulatory loop. Mol Cell Biol. PMID 8413223
- Shchedrina VA et al. (2009) Structure-function relationships, physiological roles and evolution of mammalian ER-resident selenoproteins. Antioxid Redox Signal. PMID 19747065
- Kim YI (2009) Role of the MTHFR polymorphisms in cancer risk modification and treatment. Future Oncol. PMID 19450180
- MacDonald IA et al. (1982) Formation of ursodeoxycholic acid from chenodeoxycholic acid by a 7 beta-hydroxysteroid dehydrogenase-elaborating Eubacterium aerofaciens strain cocultured with 7 alpha-hydroxysteroid dehydrogenase-elaborating organisms. Appl Environ Microbiol. PMID 6758698
- Hesse-Bähr K et al. (2000) The influence of the cytokines Il-1beta and INFgamma on the expression of selenoproteins in the human hepatocarcinoma cell line HepG2. Biofactors. PMID 10705969
- Correa-Cerro LS et al. (2005) 3beta-hydroxysterol Delta7-reductase and the Smith-Lemli-Opitz syndrome. Mol Genet Metab. PMID 15670717
- Huijghebaert SM et al. (1986) Influence of the amino acid moiety on deconjugation of bile acid amidates by cholylglycine hydrolase or human fecal cultures. J Lipid Res. PMID 2876046
- WikiPathways Selenoproteins http://www.wikipathways.org/index.php/Pathway:Homo_sapiens:Selenoproteins.
- Bosschaerts T et al. (2008) Alternatively activated myeloid cells limit pathogenicity associated with African trypanosomiasis through the IL-10 inducible gene selenoprotein P. J Immunol. PMID 18424738
- Kilpatrick L et al. (1991) Inhibition of human neutrophil superoxide generation by alpha 1-antichymotrypsin. J Immunol. PMID 1848582
- Xie S et al. (2001) Reactive oxygen species-induced phosphorylation of p53 on serine 20 is mediated in part by polo-like kinase-3. J Biol Chem. PMID 11447225
- Choi SW et al. (2000) Folate and carcinogenesis: an integrated scheme. J Nutr. PMID 10720158
- McKinley MC et al. (2002) Effect of riboflavin supplementation on plasma homocysteine in elderly people with low riboflavin status. Eur J Clin Nutr. PMID 12209373
- Goriely S et al. (2006) Interferon regulatory factor 3 is involved in Toll-like receptor 4 (TLR4)- and TLR3-induced IL-12p35 gene activation. Blood. PMID 16219795
- Momoi T et al. (1982) Substrate-specificities of acid and alkaline ceramidases in fibroblasts from patients with Farber disease and controls. Biochem J. PMID 6814427
- Isseroff RR et al. . PMID 2448410
- Imai H et al. (1998) Suppression of leukotriene formation in RBL-2H3 cells that overexpressed phospholipid hydroperoxide glutathione peroxidase. J Biol Chem. PMID 9442035
- Yang P et al. (2004) Formation and antiproliferative effect of prostaglandin E(3) from eicosapentaenoic acid in human lung cancer cells. J Lipid Res. PMID 14993240
- Murakami M et al. (2002) Prostaglandin E synthase. Prostaglandins Other Lipid Mediat. PMID 12432931
- Johnson KR et al. (2003) Role of human sphingosine-1-phosphate phosphatase 1 in the regulation of intra- and extracellular sphingosine-1-phosphate levels and cell viability. J Biol Chem. PMID 12815058
- Ben van Ommen et al. (2008) A network biology model of micronutrient related health Br J Nutr. PMID 18598592
- Marnett LJ (1999) Lipid peroxidation-DNA damage by malondialdehyde. Mutat Res. PMID 10064852
- Gao Y et al. (2004) Regulation of the selenoprotein SelS by glucose deprivation and endoplasmic reticulum stress - SelS is a novel glucose-regulated protein. FEBS Lett. PMID 15063746
- Stoffel W et al. . PMID 4386961
- Packer L et al. (1995) alpha-Lipoic acid as a biological antioxidant. Free Radic Biol Med. PMID 7649494
- Horrobin DF (1993) Fatty acid metabolism in health and disease: the role of delta-6-desaturase. Am J Clin Nutr. PMID 8386433
- Ahlberg J et al. (1979) Hepatic cholesterol metabolism in normo- and hyperlipidemic patients with cholesterol gallstones. J Lipid Res. PMID 374662
- Brigelius-Flohé R (2006) Glutathione peroxidases and redox-regulated transcription factors. Biol Chem. PMID 17081103
- Weisel JW (2005) Fibrinogen and fibrin. Adv Protein Chem. PMID 15837518
- Schafer BL et al. (1992) Molecular cloning of human mevalonate kinase and identification of a missense mutation in the genetic disease mevalonic aciduria. J Biol Chem. PMID 1377680
- Peters KL et al. (2002) IRF-3-dependent, NFkappa B- and JNK-independent activation of the 561 and IFN-beta genes in response to double-stranded RNA. Proc Natl Acad Sci U S A. PMID 11972054
- Johnsen IB et al. (2006) Toll-like receptor 3 associates with c-Src tyrosine kinase on endosomes to initiate antiviral signaling. EMBO J. PMID 16858407
- Abate A et al. (2000) Synergistic inhibition of cyclooxygenase-2 expression by vitamin E and aspirin. Free Radic Biol Med. PMID 11121721
- Abu-Soud HM et al. (2000) Nitric oxide is a physiological substrate for mammalian peroxidases. J Biol Chem. PMID 11090610
- Jeong D et al. (2002) Selenoprotein W is a glutathione-dependent antioxidant in vivo. FEBS Lett. PMID 12062442
- Kimura M et al. (1983) Purification and characterization of amino-acid N-choloyltransferase from human liver. Hoppe Seylers Z Physiol Chem. PMID 6884990
- Edmondson DE et al. (2001) The covalent FAD of monoamine oxidase: structural and functional role and mechanism of the flavinylation reaction. Antioxid Redox Signal. PMID 11761328
- Bailey SW et al. (2009) The extremely slow and variable activity of dihydrofolate reductase in human liver and its implications for high folic acid intake. Proc Natl Acad Sci U S A. PMID 19706381
- Nava VE et al. (2000) Functional characterization of human sphingosine kinase-1. FEBS Lett. PMID 10802064
- Youssef D et al. (2008) Fructosamine--an underutilized tool in diabetes management: case report and literature review. Tenn Med. PMID 19024248
- Petersen Shay K et al. (2008) Is alpha-lipoic acid a scavenger of reactive oxygen species in vivo? Evidence for its initiation of stress signaling pathways that promote endogenous antioxidant capacity. IUBMB Life.. PMID 18409172
- Schnurr K et al. (1996) The selenoenzyme phospholipid hydroperoxide glutathione peroxidase controls the activity of the 15-lipoxygenase with complex substrates and preserves the specificity of the oxygenation products. J Biol Chem. PMID 8617728
- Paz K et al. (1997) A molecular basis for insulin resistance. Elevated serine/threonine phosphorylation of IRS-1 and IRS-2 inhibits their binding to the juxtamembrane region of the insulin receptor and impairs their ability to undergo insulin-induced tyrosine phosphorylation. J Biol Chem. PMID 9368067
- Sica A et al. (1992) The c-rel protooncogene product c-Rel but not NF-kappa B binds to the intronic region of the human interferon-gamma gene at a site related to an interferon-stimulable response element. Proc Natl Acad Sci U S A. PMID 1542667
- Pesch J et al. (1996) Repression of interleukin-2 and interleukin-4 promoters by tumor suppressor protein p53. J Interferon Cytokine Res. PMID 8877730
- Ferguson AD et al. (2006) NMR structures of the selenoproteins Sep15 and SelM reveal redox activity of a new thioredoxin-like family. J Biol Chem. PMID 16319061
- Lööf L et al. (1978) Enzymatic sulphation of bile salts in human liver. Biochim Biophys Acta. PMID 698243
- Draus E et al. (1990) Isolation and characterization of the human liver ethanolamine kinase. Biochim Biophys Acta. PMID 2167130
- Franken PA et al. (1992) Purification and characterization of a mutant human platelet phospholipase A2 expressed in Escherichia coli. Cleavage of a fusion protein with cyanogen bromide. Eur J Biochem. PMID 1730245
- Eklund CM (2009) Proinflammatory cytokines in CRP baseline regulation. Adv Clin Chem. PMID 19803417
- Hansel A et al. (2005) Heterogeneity and function of mammalian MSRs: enzymes for repair, protection and regulation. Biochim Biophys Acta. PMID 15680232
- Giera M et al. (2008) Lathosterol side chain amides: a new class of human lathosterol oxidase inhibitors. Steroids. PMID 18164739
- Amaral JD et al. (2009) p53 and the regulation of hepatocyte apoptosis: implications for disease pathogenesis. Trends Mol Med. PMID 19822456
- Schumm K et al. (2006) Regulation of p53 tumour suppressor target gene expression by the p52 NF-kappaB subunit. EMBO J. PMID 16990795
- Matsukura S et al. (2006) Synthetic double-stranded RNA induces multiple genes related to inflammation through Toll-like receptor 3 depending on NF-kappaB and/or IRF-3 in airway epithelial cells. Clin Exp Allergy. PMID 16911361
- Ho AW et al. (2008) Tumor necrosis factor-alpha up-regulates the expression of CCL2 and adhesion molecules of human proximal tubular epithelial cells through MAPK signaling pathways. Immunobiology. PMID 18656701
- Schaap D et al. (1990) Purification, cDNA-cloning and expression of human diacylglycerol kinase. FEBS Lett. PMID 2175712
- Guzik TJ et al. (2003) Nitric oxide and superoxide in inflammation and immune regulation. J Physiol Pharmacol. PMID 14726604
- Leclerc D et al. (1996) Human methionine synthase: cDNA cloning and identification of mutations in patients of the cblG complementation group of folate/cobalamin disorders. Hum Mol Genet.. PMID 8968737
- Ma Y et al. (2008) Association between dietary fiber and markers of systemic inflammation in the Women's Health Initiative Observational Study. Nutrition. PMID 18562168
- Antonenkov VD et al. (1997) Substrate specificities of 3-oxoacyl-CoA thiolase A and sterol carrier protein 2/3-oxoacyl-CoA thiolase purified from normal rat liver peroxisomes. Sterol carrier protein 2/3-oxoacyl-CoA thiolase is involved in the metabolism of 2-methyl-branched fatty acids and bile acid intermediates. J Biol Chem. PMID 9325339
- Bose R et al. (2000) Measurement of ceramide synthase activity. Methods Enzymol. PMID 10914032
- Sneddon AA et al. (2003) Regulation of selenoprotein GPx4 expression and activity in human endothelial cells by fatty acids, cytokines and antioxidants. Atherosclerosis. PMID 14642406
- Spassieva S et al. . PMID 16951403
- Vásquez-Vivar J (2009) Tetrahydrobiopterin, superoxide, and vascular dysfunction. Free Radic Biol Med. PMID 19628033
- Moreno JJ (2009) New aspects of the role of hydroxyeicosatetraenoic acids in cell growth and cancer development. Biochem Pharmacol. PMID 18761324
- Bender DA (1983) Biochemistry of tryptophan in health and disease. Mol Aspects Med. PMID 6371429
- Lykidis A et al. (1997) The role of CDP-diacylglycerol synthetase and phosphatidylinositol synthase activity levels in the regulation of cellular phosphatidylinositol content. J Biol Chem. PMID 9407135
- Son YH et al. (2008) Roles of MAPK and NF-kappaB in interleukin-6 induction by lipopolysaccharide in vascular smooth muscle cells. J Cardiovasc Pharmacol. PMID 18209571
- Kwak SE et al. (2009) Pyridoxine 5'-phosphate oxidase, not pyridoxal kinase, involves in long-term potentiation induction in the rat dentate gyrus. Hippocampus. PMID 18680158
- Bjørke Monsen AL et al. (2001) Determinants of cobalamin status in newborns. Pediatrics. PMID 11533328
- Proctor PH. (1996) Free radicals, uric acid, and human disease. Free Radic Biol Med.. PMID 8846925
- Jiang LL et al. (1997) Physiological role of D-3-hydroxyacyl-CoA dehydratase/D-3-hydroxyacyl-CoA dehydrogenase bifunctional protein. J Biochem. PMID 9133619
- Lucock M (2000) Folic acid: nutritional biochemistry, molecular biology, and role in disease processes. Mol Genet Metab. PMID 11001804
- Sandrine A et al. (2009) Selenoproteins and protection against oxidative stress: selenoprotein N as a novel player at the crossroads of redox signalling and calcium homeostasis. Antioxid Redox Signal. PMID 19769461